Tetrahydrofolate interconversion in Candidatus Phytoplasma solani

Class: One-carbon metabolism. Proteins placed by automatic annotation (unreviewed entries).

Member: glycine hydroxymethyltransferase (EC 2.1.2.1). Genes: glyA (PSSA1_v1c2470, A0A421NY24)
  (6R)-5,10-methylene-5,6,7,8-tetrahydrofolate + glycine + H2O = (6S)-5,6,7,8-tetrahydrofolate + L-serine [RHEA:15481]
